Organism: Fragaria vesca
Source: MapMan bin assignment (PLAZA 5.0)

Genes assigned to this bin (2):
- FvH4_5g10430
- FvH4_7g17840

MapMan bin: Phytohormone action > salicylic acid > conjugation and degradation > salicylic acid 3-hydroxylase (DLO)
Identifier: 11.8.3.4
Parent bin: Phytohormone action > salicylic acid > conjugation and degradation
